Peptidoglycan biosynthesis in Effusibacillus lacus

Class: Cell wall biogenesis. Proteins placed by automatic annotation (unreviewed entries).

Member: D-alanine--D-alanine ligase (EC 6.3.2.4). Genes: ddl (EFBL_0833, A0A292YL48)
  2 D-alanine + ATP = D-alanyl-D-alanine + ADP + phosphate + H(+) [RHEA:11224]
Member: UDP-N-acetylmuramate dehydrogenase (EC 1.3.1.98). Genes: murB (EFBL_2665, A0A292YR84)
  UDP-N-acetyl-alpha-D-muramate + NADP(+) = UDP-N-acetyl-3-O-(1-carboxyvinyl)-alpha-D-glucosamine + NADPH + H(+) [RHEA:12248]
Member: glutamate racemase (EC 5.1.1.3). Genes: murI (EFBL_2766, A0A292YPK5)
  L-glutamate = D-glutamate [RHEA:12813]
Member: UDP-N-acetylmuramoyl-L-alanine--D-glutamate ligase (EC 6.3.2.9). Genes: murD (EFBL_2668, A0A292YM47)
  UDP-N-acetyl-alpha-D-muramoyl-L-alanine + D-glutamate + ATP = UDP-N-acetyl-alpha-D-muramoyl-L-alanyl-D-glutamate + ADP + phosphate + H(+) [RHEA:16429]
Member: UDP-N-acetylglucosamine 1-carboxyvinyltransferase (EC 2.5.1.7). Genes: murA (EFBL_1255, A0A292YL45), murA (EFBL_2664, A0A292YRG7)
  phosphoenolpyruvate + UDP-N-acetyl-alpha-D-glucosamine = UDP-N-acetyl-3-O-(1-carboxyvinyl)-alpha-D-glucosamine + phosphate [RHEA:18681]
Member: UDP-N-acetylmuramate--L-alanine ligase (EC 6.3.2.8). Genes: murC (EFBL_0155, A0A292YIJ0), murC (EFBL_2116, A0A292YNK8)
  UDP-N-acetyl-alpha-D-muramate + L-alanine + ATP = UDP-N-acetyl-alpha-D-muramoyl-L-alanine + ADP + phosphate + H(+) [RHEA:23372]
Member: UDP-N-acetylmuramoyl-L-alanyl-D-glutamate--2,6-diaminopimelate ligase (EC 6.3.2.13). Genes: murE (EFBL_2671, A0A292YQ29)
  UDP-N-acetyl-alpha-D-muramoyl-L-alanyl-D-glutamate + meso-2,6-diaminopimelate + ATP = UDP-N-acetyl-alpha-D-muramoyl-L-alanyl-gamma-D-glutamyl-meso-2,6-diaminopimelate + ADP + phosphate + H(+) [RHEA:23676]
Member: UDP-N-acetylmuramoyl-tripeptide--D-alanyl-D-alanine ligase (EC 6.3.2.10). Genes: murF (EFBL_2670, A0A292YRB2)
  D-alanyl-D-alanine + UDP-N-acetyl-alpha-D-muramoyl-L-alanyl-gamma-D-glutamyl-meso-2,6-diaminopimelate + ATP = UDP-N-acetyl-alpha-D-muramoyl-L-alanyl-gamma-D-glutamyl-meso-2,6-diaminopimeloyl-D-alanyl-D-alanine + ADP + phosphate + H(+) [RHEA:28374]
Member: phospho-N-acetylmuramoyl-pentapeptide-transferase (EC 2.7.8.13). Genes: mraY (EFBL_2669, A0A292YQ28)
  UDP-N-acetyl-alpha-D-muramoyl-L-alanyl-gamma-D-glutamyl-meso-2,6-diaminopimeloyl-D-alanyl-D-alanine + di-trans,octa-cis-undecaprenyl phosphate = di-trans,octa-cis-undecaprenyl diphospho-N-acetyl-alpha-D-muramoyl-L-alanyl-D-glutamyl-meso-2,6-diaminopimeloyl-D-alanyl-D-alanine + UMP [RHEA:28386]
Member: undecaprenyldiphospho-muramoylpentapeptide beta-N-acetylglucosaminyltransferase (EC 2.4.1.227). Genes: murG (EFBL_2666, A0A292YP99)
  di-trans,octa-cis-undecaprenyl diphospho-N-acetyl-alpha-D-muramoyl-L-alanyl-D-glutamyl-meso-2,6-diaminopimeloyl-D-alanyl-D-alanine + UDP-N-acetyl-alpha-D-glucosamine = di-trans,octa-cis-undecaprenyl diphospho-[N-acetyl-alpha-D-glucosaminyl-(1->4)]-N-acetyl-alpha-D-muramoyl-L-alanyl-D-glutamyl-meso-2,6-diaminopimeloyl-D-alanyl-D-alanine + UDP + H(+) [RHEA:31227]
Member: lipid II isoglutaminyl synthase (glutamine-hydrolyzing) (EC 6.3.5.13); glutaminase (EC 3.5.1.2). Genes: gatD (EFBL_2591, A0A292YRA8)
  beta-D-GlcNAc-(1->4)-Mur2Ac(oyl-L-Ala-gamma-D-Glu-L-Lys-D-Ala-D-Ala)-di-trans,octa-cis-undecaprenyl diphosphate + L-glutamine + ATP + H2O = beta-D-GlcNAc-(1->4)-Mur2Ac(oyl-L-Ala-D-isoglutaminyl-L-Lys-D-Ala-D-Ala)-di-trans,octa-cis-undecaprenyl diphosphate + L-glutamate + ADP + phosphate + H(+) [RHEA:57928]
  L-glutamine + H2O = L-glutamate + NH4(+) [RHEA:15889]
Member: lipid II isoglutaminyl synthase (glutamine-hydrolyzing) (EC 6.3.5.13). Genes: murT (EFBL_2592, A0A292YR20)
  beta-D-GlcNAc-(1->4)-Mur2Ac(oyl-L-Ala-gamma-D-Glu-L-Lys-D-Ala-D-Ala)-di-trans,octa-cis-undecaprenyl diphosphate + L-glutamine + ATP + H2O = beta-D-GlcNAc-(1->4)-Mur2Ac(oyl-L-Ala-D-isoglutaminyl-L-Lys-D-Ala-D-Ala)-di-trans,octa-cis-undecaprenyl diphosphate + L-glutamate + ADP + phosphate + H(+) [RHEA:57928]
  beta-D-GlcNAc-(1->4)-Mur2Ac(oyl-L-Ala-gamma-D-O-P-Glu-L-Lys-D-Ala-D-Ala)-di-trans,octa-cis-undecaprenyl diphosphate + NH4(+) = beta-D-GlcNAc-(1->4)-Mur2Ac(oyl-L-Ala-D-isoglutaminyl-L-Lys-D-Ala-D-Ala)-di-trans,octa-cis-undecaprenyl diphosphate + phosphate + H(+) [RHEA:57932]
  beta-D-GlcNAc-(1->4)-Mur2Ac(oyl-L-Ala-gamma-D-Glu-L-Lys-D-Ala-D-Ala)-di-trans,octa-cis-undecaprenyl diphosphate + ATP = beta-D-GlcNAc-(1->4)-Mur2Ac(oyl-L-Ala-gamma-D-O-P-Glu-L-Lys-D-Ala-D-Ala)-di-trans,octa-cis-undecaprenyl diphosphate + ADP [RHEA:59488]
Other members. Genes: EFBL_0326 (A0A292YC30), EFBL_3292 (A0A292YEI2), EFBL_0976 (A0A292YHS7), EFBL_2594 (A0A292YIP1), EFBL_3273 (A0A292YS35), amj (EFBL_3290, A0A292YSZ0), EFBL_3531 (A0A292YTM9), EFBL_3541 (A0A292YTN6)
